Organism: Brenneria roseae subsp. americana. Proteins placed by automatic annotation (unreviewed entries).

Sub-pathway: phenylpyruvate from prephenate
Step 1 of 1: prephenate dehydratase (EC 4.2.1.51); chorismate mutase (EC 5.4.99.5). Genes: pheA (B4923_18225, A0A2U1TKZ4)
  prephenate + H(+) = 3-phenylpyruvate + CO2 + H2O [RHEA:21648]
  chorismate = prephenate [RHEA:13897]

Pathway: L-phenylalanine biosynthesis (amino-acid biosynthesis) in Brenneria roseae subsp. americana.
